Organism: Haloquadratum walsbyi C23 DSM 16854 C23, genome GCF_000237865.1 (Euryarchaeota); 8 of 8 orthologous groups of one pathway present.

- NtpA, Archaeal/vacuolar-type H+-ATPase catalytic subunit A/Vma1 (COG1155; EC 7.1.2.2): HQRW_RS12555 (WP_014556893.1, 585 aa)
- NtpB, Archaeal/vacuolar-type H+-ATPase subunit B/Vma2 (COG1156; EC 7.1.2.2): HQRW_RS12550 (WP_014556892.1, 475 aa)
- NtpI, Archaeal/vacuolar-type H+-ATPase subunit I/STV1 (COG1269; EC 7.1.2.2): HQRW_RS12580 (WP_014556896.1, 778 aa)
- NtpE, Archaeal/vacuolar-type H+-ATPase subunit E/Vma4 (COG1390; EC 7.1.2.2): HQRW_RS12570 (WP_011572449.1, 193 aa)
- NtpD, Archaeal/vacuolar-type H+-ATPase subunit D/Vma8 (COG1394; EC 7.1.2.2): HQRW_RS12545 (WP_014556891.1, 234 aa)
- NtpF, Archaeal/vacuolar-type H+-ATPase subunit F/Vma7 (COG1436; EC 7.1.2.2): HQRW_RS12560 (WP_014556894.1, 109 aa)
- NtpC, Archaeal/vacuolar-type H+-ATPase subunit C/Vma6 (COG1527; EC 7.1.2.2): HQRW_RS12565 (WP_014556895.1, 347 aa)
- NtpH, Archaeal/vacuolar-type H+-ATPase subunit H (COG2811; EC 7.1.2.2): HQRW_RS12585 (WP_011572452.1, 110 aa)

Pathway or system: A/V-type ATP synthase.
